Organism: Panicum hallii
Source: MapMan bin assignment (PLAZA 5.0)

Genes assigned to this bin (3):
- Pahal.6G100900
- Pahal.5G056800
- Pahal.7G198800

MapMan bin: Cell cycle organisation > mitosis and meiosis > sister chromatid separation > cohesin regulator complex > mitotic-specific Kleisin-type component SCC1
Identifier: 13.3.4.1.3
Parent bin: Cell cycle organisation > mitosis and meiosis > sister chromatid separation > cohesin regulator complex
